3,5-dimethoxytoluene biosynthesis

Organism: Linum usitatissimum
Source: FlaxCyc enzyme list, placed on PMN pathways by enzyme name (computationally predicted pathway/genome database)

Reaction steps:
1. S-adenosyl-L-methionine + orcinol => H+ + 3-methoxy 5 hydroxytoluene + S-adenosyl-L-homocysteine (EC 2.1.1.6; RXN-9017)
   enzyme: orcinol O-methyltransferase, encoded by LUS10005269.G, LUS10008538.G, LUS10017695.G, LUS10017699.G, LUS10017698.G, LUS10033656.G, LUS10033647.G, LUS10033653.G, LUS10033655.G, LUS10015311.G, LUS10039744.G, LUS10018628.G, LUS10018526.G, LUS10013945.G, LUS10039864.G
2. S-adenosyl-L-methionine + 3-methoxy 5 hydroxytoluene => H+ + 3,5-dimethoxytoluene + S-adenosyl-L-homocysteine (EC 2.1.1.-; RXN-9018)
   enzyme: 3-methoxy-5-hydroxytoluene O-methyltransferase, encoded by LUS10008538.G, LUS10017695.G, LUS10017699.G, LUS10017698.G, LUS10033656.G, LUS10033647.G, LUS10033653.G, LUS10033655.G, LUS10015311.G, LUS10039744.G, LUS10018628.G, LUS10018526.G, LUS10013945.G

Genes (15): LUS10005269.G, LUS10008538.G, LUS10017695.G, LUS10017699.G, LUS10017698.G, LUS10033656.G, LUS10033647.G, LUS10033653.G, LUS10033655.G, LUS10015311.G, LUS10039744.G, LUS10018628.G, LUS10018526.G, LUS10013945.G, LUS10039864.G

Identifier: PWY-7076
Synonyms: DMT biosynthesis
Pathway class: Aromatic Compound Biosynthesis; Aroma Compound Biosynthesis
Expected taxonomic range: Spermatophyta
Expected taxonomic range: Spermatophyta
References: PMID 12123815, 16233496, 12177504, 16361520, 18413608

Summary (from the reference record of this pathway):
Research in floral scent has been intensified over the last few decades indicating its importance for biological (pollination, defense), economical (perfume) and breeding (ornamental plants) purposes. Currently, 1719 volatile compounds involved in emitting floral scent comprising 991 species from 90 families and 38 orders have been listed. Amongst them roses with more than 25.000 cultivars make up an important part and research on scent, color and durability has shed some light on the biosynthesis of the main scents found in roses [PMID 12123815] [PMID 16233496] [PMID 12177504]. Modern roses have been derived from European and Chinese roses, all of them being different in the chemical compounds they emit as scent. Chinese roses produce aromatic compounds such as 3,5-dimethoxytoluene (DMT) (this pathway) and 1,3,5-trimethoxybenzene (TMB) (see 1,3,5-trimethoxybenzene biosynthesis) whereas European roses predominantly emit 2-phenylethanol (see phenylethanol biosynthesis) and monoterpenes. In modern roses as a result of a long and intensive history of breeding, both 1,3,5-trimethoxybenzene and 3,5-dimethoxytoluene occur emanating the typical "tea aroma' scent [PMID 16361520] [PMID 18413608]. A number of O-methyltransferases have been identified which catalyze in vitro the two steps of the DMT pathway. It has been demonstrated that in dependence of the availability of substrates the orcinol O-methyltransferases (OOMT's) carry out steps in both DMT- and 1,3,5-trimethoxybenzene biosynthesis which underlines their enzymatic multifunctionality. Based upon the different catalytic properties of OOMT1 and OOMT2 from Rose x hybrid [PMID 12177504] the sequential methylation of orcinol to 3,5-dimethoxytoluene could be demonstrated. Interestingly, only a single amino acid polymorphism in the phenolic substrate binding site seems to be responsible for the different catalytic efficiency of OMT1 and OMT2 towards their preferred substrates [PMID 18413608]. Other orcinol O-methyltransferases were involved in the formation of 3-methoxy-5-hydroxytoluene (this pathway) as well as in the formation of 3,5-dimethoxyphenol (see 1,3,5-trimethoxybenzene biosynthesis) [PMID 12123815] indicating their possible involvement in both pathways.
